Ascorbate biosynthesis

Organism: Aegilops tauschii
Source: Plant Reactome R-ATA-1119410; GO: L-ascorbic acid biosynthetic process (GO:0019853)

Inferred computationally, by protein orthology, from the curated rice pathway; names of forms and residue numbers follow that pathway's proteins.

Part of: Cofactor biosyntheses

Steps in order:

1. Conversion of G6P to F6P
Outputs: Fru(6)P
Compartment: cytosol
Catalyst: glucose 6-phosphate isomerases, glucose-6-phosphate isomerase activity (EC 5.3.1.9)
Where:
  Fru(6)P = beta-D-fructofuranose 6-phosphate(2-)
  glucose 6-phosphate isomerases = any of LOC109787358, pgi
Followed by: step 2
Leads on, in another pathway, to: mannose-6-phosphate->fructose-6-phosphate (in Mannose degradation)

2. Conversion of F6P to M6P
Equation: Fru(6)P → Man6P
Compartment: cytosol
Catalyst: mannose-6-phosphate isomerase, mannose-6-phosphate isomerase activity (EC 5.3.1.8)
Where:
  Man6P = D-mannopyranose 6-phosphate(2-)
  mannose-6-phosphate isomerase = any of LOC109749832, LOC109770599
Follows, from another pathway: Mannokinase (in GDP-mannose metabolism)
Followed by: step 3

3. Conversion of M6P to M1P
Equation: Man6P → alpha-D-mannose 1-phosphate
Compartment: cytosol
Catalyst: Homologues of phosphomannomutase, phosphomannomutase activity (EC 5.4.2.8)
Where:
  Homologues of phosphomannomutase = any of LOC109755852, LOC109746017, AET4Gv20598400
Follows, from another pathway: Mannokinase (in GDP-mannose metabolism)
Followed by: step 4

4. Conversion of M1P to GDP-mannose
Equation: alpha-D-mannose 1-phosphate + GTP → GDP-Man + PPi
Compartment: cytosol
Catalyst: LOC109770165, mannose-1-phosphate guanylyltransferase (GTP) activity (EC 2.7.7.13)
Where:
  GDP-Man = GDP-alpha-D-mannose(2-)
Followed by: step 5

5. Conversion of GDP-mannose to GDP-galactose
Equation: GDP-Man → GDP-L-galactose
Compartment: cytosol
Catalyst: AET1Gv20961200, GDP-mannose 3,5-epimerase activity (EC 5.1.3.18)

6. Conversion of G1P to L-Gal
Equation: alpha-L-galactose-1-phosphate [cytosol] + H2O → L-galactose [cytosol] + Pi [cytosol]
Catalyst: AET4Gv20403800 [cytosol], L-galactose-1-phosphate phosphatase activity
Where:
  alpha-L-galactose-1-phosphate = beta-L-galactose 1-phosphate
  L-galactose = alpha-L-galactose
Followed by: step 7

7. Conversion of L-Gal to L-galactono-1,4-lactone
Equation: NAD+ + L-galactose → NADH + H+ + L-galactono-1,4-lactone
Compartment: cytosol
Catalyst: LOC109753847, L-galactose dehydrogenase activity (EC 1.1.1.316)
Followed by: step 8

8. Formation of ascorbate from L-galactono-1,4-lactone
Equation: 2 ferricytochrome c [mitochondrial inner membrane] + L-galactono-1,4-lactone [cytosol] → 2 ferrocytochrome c [mitochondrial inner membrane] + 3 H+ [mitochondrial intermembrane space] + AscH- [cytosol]
Catalyst: LOC109745724 [mitochondrial inner membrane], galactonolactone dehydrogenase activity (EC 1.3.2.3)
Where:
  AscH- = L-ascorbate

Participating genes (12): AET1Gv20961200, AET4Gv20403800, AET4Gv20598400, LOC109745724, LOC109746017, LOC109749832, LOC109753847, LOC109755852, LOC109770165, LOC109770599, LOC109787358, pgi